Abl2
Organism: Mus musculus (translated from human by orthology)
Evidence: text mining, prediction, high-throughput screens or automatic expansion of pathway diagrams; not curated as such by hand
Identifier: F8VQH0

Text-mined or predicted regulation:
Insr (Insulin receptor) acts on Abl2 [NetworKIN; PMID 17570479]
Lck (Proto-oncogene tyrosine-protein kinase LCK) acts on Abl2 [NetworKIN; PMID 17570479]
Nkx3-1 (Homeobox protein Nkx-3.1) induces transcription of Abl2 [ExTRI; PMID 11375890]
Nr1h3 (Oxysterols receptor LXR-alpha) induces transcription of Abl2 [ExTRI; PMID 16943198]
Tp53 (Cellular tumor antigen p53) induces transcription of Abl2 [ExTRI; PMID 11375890]
Transcription factors without a cited paper, each regulates transcription of Abl2: Cebpa, Ctcf, E2f1, Egr1, Esr1, Fos, Foxa1, Gata2, Gata3, Hnf4a, Mitf, Stat1, Tfap2c, Znf263 [PAZAR, DoRothEA confidence D]; Hnf1b, Hoxa9 [ReMap, DoRothEA confidence D]